A KEGG organism pathway
Organism: Pandoraea faecigallinarum (Prokaryotes > Bacteria > Betaproteobacteria > Pandoraea)
Projected from a reference pathway through KEGG orthologs, so not all of it need apply to this organism.

[Reaction sequence 1]
(1) D-Glucose 1-phosphate => dTDP-glucose. dTTP + D-Glucose 1-phosphate <=> Diphosphate + dTDP-glucose (R02328, EC 2.7.7.24). Catalysed by glucose-1-phosphate thymidylyltransferase: AB870_05855.
(2) dTDP-glucose => dTDP-4-oxo-6-deoxy-D-glucose. dTDP-glucose <=> dTDP-4-oxo-6-deoxy-D-glucose + H2O (R06513, EC 4.2.1.46). Catalysed by dTDP-glucose 4,6-dehydratase: AB870_05860.
(3) dTDP-4-oxo-6-deoxy-D-glucose <=> dTDP-4-dehydro-beta-L-rhamnose (R06514, EC 5.1.3.13). Catalysed by dTDP-4-dehydrorhamnose 3,5-epimerase: AB870_05850.
(4) dTDP-4-dehydro-beta-L-rhamnose => dTDP-L-rhamnose. dTDP-L-rhamnose + NADP+ <=> dTDP-4-dehydro-beta-L-rhamnose + NADPH + H+ (R02777, EC 1.1.1.133). Catalysed by dTDP-4-dehydrorhamnose reductase: AB870_20815.

[Compounds on the reference map, across all species]
D-Glucose 1-phosphate; dTDP-4-dehydro-beta-L-rhamnose; dTDP-glucose; dTDP-6-deoxy-beta-L-talose; dTDP-L-rhamnose; dTDP-4-amino-4,6-dideoxy-D-glucose; dTDP-D-glucuronate; dTDP-3,4-dioxo-2,6-dideoxy-D-glucose; dTDP-D-fucose; dTDP-4-dimethylamino-4,6-dideoxy-5-C-methyl-D-allose; dTDP-4-oxo-5-C-methyl-L-rhamnose; dTDP-4-amino-4,6-dideoxy-5-C-methyl-D-allose; dTDP-4-oxo-6-deoxy-D-glucose; dTDP-3-oxo-6-deoxy-D-glucose; dTDP-3-oxo-4,6-dideoxy-D-glucose; dTDP-3-amino-3,4,6-trideoxy-D-glucose; dTDP-D-desosamine; dTDP-6-deoxy-D-allose; dTDP-3-methyl-4-oxo-2,6-dideoxy-L-allose; dTDP-L-mycarose; Maltol; dTDP-L-megosamine; dTDP-L-olivose; dTDP-L-oleandrose; dTDP-4-oxo-2,6-dideoxy-D-glucose; dTDP-3-amino-3,6-dideoxy-D-glucose; dTDP-4-oxo-6-deoxy-D-allose; dTDP-4-oxo-2,6-dideoxy-L-mannose; dTDP-4-oxo-2,6-dideoxy-D-allose; dTDP-D-mycaminose; dTDP-3-amino-2,3,6-trideoxy-4-keto-D-glucose; dTDP-5-dimethyl-L-lyxose; dTDP-3-oxo-2,6-dideoxy-D-glucose; dTDP-2,6-dideoxy-D-kanosamine; dTDP-D-angolosamine; dTDP-4-oxo-2,3,6-trideoxy-D-glucose; dTDP-4-amino-2,3,4,6-tetradeoxy-D-glucose; dTDP-D-forosamine; dTDP-3-methyl-4-oxo-2,6-dideoxy-D-glucose; dTDP-3-amino-3,6-dideoxy-alpha-D-galactopyranose; dTDP-3-dimethylamino-3,6-dideoxy-alpha-D-galactopyranose; dTDP-3-dehydro-6-deoxy-alpha-D-galactopyranose; dTDP-3-acetamido-3,6-dideoxy-alpha-D-galactopyranose; dTDP-alpha-D-fucofuranose; dTDP-3-O-methyl-4-oxo-2,6-dideoxy-L-mannose; dTDP-3-N,N-dimethylamino-2,3,6-trideoxy-4-keto-D-glucose; dTDP-3-N,N-dimethylamino-4-oxo-2,3,6-trideoxy-L-allose; dTDP-4-hydroxyamino-4,6-dideoxy-alpha-D-glucose; dTDP-4-deoxy-4-thio-alpha-D-digitoxose; dTDP-3-O-methyl-beta-L-rhamnose; dTDP-4-oxo-alpha-D-xylose; dTDP-4-oxo-2-deoxy-alpha-D-pentos-2-ene; dTDP-4-oxo-2-deoxy-beta-L-xylose; dTDP-4-amino-2,4-dideoxy-beta-L-xylose; dTDP-4-methylamino-2,4-dideoxy-beta-L-xylose; dTDP-4-ethylamino-3-O-methyl-2,4-dideoxy-L-threo-pentopyranose; dTDP-3-methyl-4-oxo-alpha-D-ribopyranose; dTDP-madurosamine

This pathway is Polyketide sugar unit biosynthesis - Pandoraea faecigallinarum.
KEGG pathway pfg00523
Class: Metabolism > Metabolism of terpenoids and polyketides

[Modules complete in this genome]
* dTDP-L-Rha biosynthesis, Glc-1P => dTDP-L-Rha (M00793)

[Related pathways]
* Novobiocin biosynthesis; Amino sugar and nucleotide sugar metabolism; Streptomycin biosynthesis
